Hypoacetylaspartia (SMP0125780)

Organism: Homo sapiens
Category: Disease

Reactions among these elements:
1. Carbamoyl phosphate => Ureidosuccinic acid; enzyme: CAD protein (CAD)
2. D-Aspartic acid + Water + Oxygen <=> Oxalacetic acid + Ammonia + Hydrogen peroxide; enzyme: D-aspartate oxidase (DDO)
3. β-Alanine => β-Alanine (the change is not specified); enzyme: 4-aminobutyrate aminotransferase, mitochondrial (ABAT)
4. β-Alanine + Oxoglutaric acid => Malonic semialdehyde + L-Glutamic acid; enzyme: 4-aminobutyrate aminotransferase, mitochondrial (ABAT)
5. β-Alanine => Malonic semialdehyde; enzyme: 4-aminobutyrate aminotransferase, mitochondrial (ABAT)
6. Adenosine triphosphate + L-Aspartic acid + L-Glutamine + Water <=> Adenosine monophosphate + Pyrophosphate + L-Asparagine + L-Glutamic acid; enzyme: Asparagine synthetase [glutamine-hydrolyzing] (ASNS)
7. Adenosine triphosphate + L-Asparagine + tRNA(Asn) <=> Adenosine monophosphate + Pyrophosphate + L-Asparaginyl-tRNA(Asn); enzyme: Asparagine--tRNA ligase, cytoplasmic (NARS1)
8. L-Asparagine + Water <=> L-Aspartic acid + Ammonia; enzyme: Isoaspartyl peptidase/L-asparaginase (ASRGL1)
9. Adenosine triphosphate + Citrulline + L-Aspartic acid => Adenosine monophosphate + Pyrophosphate + Argininosuccinic acid; enzyme: Argininosuccinate synthase (ASS1), argininosuccinate synthase
10. 2 Argininosuccinic acid => Fumaric acid + L-Arginine; enzyme: Argininosuccinate lyase (ASL), argininosuccinate lyase
11. Adenosine triphosphate + L-Aspartic acid + tRNA(Asp) <=> Adenosine monophosphate + Pyrophosphate + L-Aspartyl-tRNA(Asp); enzyme: Aspartate--tRNA ligase, cytoplasmic (DARS1)
12. Carbamoyl phosphate + L-Aspartic acid <=> Phosphate + Ureidosuccinic acid; enzyme: CAD protein (CAD)
13. Guanosine triphosphate + Inosinic acid + L-Aspartic acid <=> Guanosine diphosphate + Phosphate + Adenylsuccinic acid; enzyme: Adenylosuccinate synthetase isozyme 1 (ADSS1)
14. Adenylsuccinic acid <=> Fumaric acid + Adenosine monophosphate; enzyme: Adenylosuccinate lyase (ADSL), adenylosuccinate lyase
15. L-Aspartic acid + Water + Oxygen <=> Oxalacetic acid + Ammonia + Hydrogen peroxide; enzyme: L-amino-acid oxidase (IL4I1)
16. L-Aspartic acid => β-Alanine + Carbon dioxide; enzyme: Glutamate decarboxylase 1 (GAD1)
17. L-Aspartic acid + Acetyl-CoA => N-Acetyl-L-aspartic acid + Coenzyme A; enzyme: N-Acetylaspartate synthetase (ASPNAT)
18. N-Acetyl-L-aspartic acid + Water <=> Acetic acid + L-Aspartic acid; enzyme: Aspartoacylase (ASPA)

Proteins:
Asparagine synthetase [glutamine-hydrolyzing] (ASNS, P08243); Adenylosuccinate lyase (ADSL, P30566); Isoaspartyl peptidase/L-asparaginase (ASRGL1, Q7L266); Argininosuccinate lyase (ASL, P04424); Aspartoacylase (ASPA, P45381); Asparagine--tRNA ligase, cytoplasmic (NARS1, O43776); Adenylosuccinate synthetase isozyme 1 (ADSS1, Q8N142); L-amino-acid oxidase (IL4I1, Q96RQ9); Aspartate--tRNA ligase, cytoplasmic (DARS1, P14868); Argininosuccinate synthase (ASS1, P00966); CAD protein (CAD, P27708); N-Acetylaspartate synthetase (ASPNAT, Q8N9F0); 4-aminobutyrate aminotransferase, mitochondrial (ABAT, P80404); Glutamate decarboxylase 1 (GAD1, Q99259); D-aspartate oxidase (DDO, Q99489)

Compounds and other labels in the diagram:
Acetic acid; Acetyl-CoA; Adenosine monophosphate; Adenosine triphosphate; Adenylsuccinic acid; Ammonia; Argininosuccinic acid; Carbamoyl phosphate; Carbon dioxide; Citrulline; Coenzyme A; D-Aspartic acid; FAD; Fumaric acid; Glycine; Guanosine diphosphate; Guanosine triphosphate; Hydrogen peroxide; Inosinic acid; L-Arginine; L-Asparagine; L-Asparaginyl-tRNA(Asn); L-Aspartic acid; L-Aspartyl-tRNA(Asp); L-Glutamic acid; L-Glutamine; Magnesium; Malonic semialdehyde; N-Acetyl-L-aspartic acid; Oxalacetic acid; Oxoglutaric acid; Oxygen; Phosphate; Pyridoxal 5'-phosphate; Pyrophosphate; tRNA(Asn); tRNA(Asp); Ureidosuccinic acid; Water; Zinc (II) ion; β-Alanine

Description:
Hypoacetylaspartia, also known as N-acetylaspartate (NAA) deficiency is an extremely rare autosomal recessive inborn error of metabolism (IEM) caused by a mutation in the NAT8L gene. This gene encodes the N-acetylaspartate synthase protein, which catalyzes the formation of N-acetyl-L-aspartate from L-aspartate and acetyl-CoA, with CoA and a hydrogen ion being byproducts. This reaction occurs as part of the aspartate metabolism pathway. This disorder is characterized by a deficiency of NAA in the brain, as shown by magnetic resonance spectroscopy (MRS). Symptoms of the disorder include microcephaly, developmental delays, ataxia and seizures, which have been shown to worsen the ataxia. So, only one patient has been diagnosed with Hypoacetylaspartia.

References:
PMID 19807691, PMID 16802720, PMID 15328569, PMID 11310630, PMID 26232224, PMID 25628363, PMID 26146495, PMID 2886907, PMID 2565875, PMID 14702039, PMID 8404037, PMID 10888601, PMID 10090474, PMID 11984834, PMID 14654938, PMID 3391281, PMID 3463959, PMID 2